DUMP biosynthesis in Streptomyces lincolnensis

Class: Pyrimidine metabolism. Proteins placed by automatic annotation (unreviewed entries).

Sub-pathway: dUMP from dCTP
Step 1 of 1: dCTP deaminase (dUMP-forming) (EC 3.5.4.30). Genes: dcd (SLINC_4559, A0A1B1ME61)
  dCTP + 2 H2O = dUMP + NH4(+) + diphosphate [RHEA:19205]

Sub-pathway: dUMP from dCTP (dUTP route)
Step 2 of 2: dUTP diphosphatase (EC 3.6.1.23). Genes: dut (SLINC_6273, A0A1B1MIZ7)
  dUTP + H2O = dUMP + diphosphate + H(+) [RHEA:10248]
